Pathway: beta-Alanine metabolism - Streptomyces dengpaensis
KEGG pathway sdx00410
Organism: Streptomyces dengpaensis (Prokaryotes > Bacteria > Actinomycetota > Streptomyces)
Derived from the reference map by orthology, which does not show that the pathway is active here.
Class: Metabolism > Metabolism of other amino acids

Reactions:
* Propenoyl-CoA <=> 3-Hydroxypropionyl-CoA. 3-Hydroxypropionyl-CoA <=> Propenoyl-CoA + H2O (R03045, EC 4.2.1.17). Catalysed by enoyl-CoA hydratase: C4B68_11970; 3-hydroxyacyl-CoA dehydrogenase / enoyl-CoA hydratase / 3-hydroxybutyryl-CoA epimerase: C4B68_04965.
* 3-Oxopropanoate => Acetyl-CoA. 3-Oxopropanoate + CoA + NAD+ <=> Acetyl-CoA + CO2 + NADH + H+ (R00705, EC 1.2.1.18, 1.2.1.27). Catalysed by malonate-semialdehyde dehydrogenase (acetylating) / methylmalonate-semialdehyde dehydrogenase: mmsA (C4B68_25975).
* 3-Oxopropanoate => Acetyl-CoA. 3-Oxopropanoate + CoA + NADP+ <=> Acetyl-CoA + CO2 + NADPH + H+ (R00706, EC 1.2.1.18). Catalysed by malonate-semialdehyde dehydrogenase (acetylating) / methylmalonate-semialdehyde dehydrogenase: mmsA.
* beta-Alanine <=> 3-Oxopropanoate. beta-Alanine + 2-Oxoglutarate <=> 3-Oxopropanoate + L-Glutamate (R00908, EC 2.6.1.19, 2.6.1.55). Catalysed by 4-aminobutyrate aminotransferase: C4B68_06740; 4-aminobutyrate aminotransferase / (S)-3-amino-2-methylpropionate transaminase / 5-aminovalerate transaminase: gabT (C4B68_10930); taurine---2-oxoglutarate transaminase: C4B68_18505.
* beta-Alanine => Pantothenate. ATP + (R)-Pantoate + beta-Alanine <=> AMP + Diphosphate + Pantothenate (R02473, EC 6.3.2.1). Catalysed by pantoate--beta-alanine ligase: C4B68_17705.
* L-Aspartate => beta-Alanine. L-Aspartate <=> beta-Alanine + CO2 (R00489, EC 4.1.1.11, 4.1.1.15). Catalysed by glutamate decarboxylase: C4B68_17860; tyrosine decarboxylase / aspartate 1-decarboxylase: C4B68_07225.
* 5,6-Dihydrouracil <=> 3-Ureidopropionate. 5,6-Dihydrouracil + H2O <=> 3-Ureidopropionate (R02269, EC 3.5.2.2). Catalysed by dihydropyrimidinase: hydA (C4B68_06715).
* 3-Ureidopropionate <=> beta-Alanine. 3-Ureidopropionate + H2O <=> beta-Alanine + CO2 + Ammonia (R00905, EC 3.5.1.6). Catalysed by beta-ureidopropionase: C4B68_06720, C4B68_06745; beta-ureidopropionase / N-carbamoyl-L-amino-acid hydrolase: C4B68_23910.
* 3-Aminopropanal => beta-Alanine. 3-Aminopropanal + NAD+ + H2O <=> beta-Alanine + NADH + H+ (R00904, EC 1.2.1.3). Catalysed by aldehyde dehydrogenase (NAD+): C4B68_14940, C4B68_17880, C4B68_28260, C4B68_32030, C4B68_37105.
* 4-Aminobutyraldehyde => 4-Aminobutanoate. 4-Aminobutyraldehyde + NAD+ + H2O <=> 4-Aminobutanoate + NADH + H+ (R02549, EC 1.2.1.3). Catalysed by aldehyde dehydrogenase (NAD+): C4B68_14940, C4B68_17880, C4B68_28260, C4B68_32030, C4B68_37105.
* 1,3-Diaminopropane => 3-Aminopropanal. 1,3-Diaminopropane + Oxygen + H2O <=> 3-Aminopropanal + Ammonia + Hydrogen peroxide (R03139, EC 1.4.3.21). Catalysed by primary-amine oxidase: C4B68_09095.
